Peptidyl-diphthamide biosynthesis in Anas platyrhynchos platyrhynchos

Class: Protein modification. Proteins placed by automatic annotation (unreviewed entries).

Member: diphthine--ammonia ligase (EC 6.3.1.14). Genes: ENSAPLG00000007825.2 (U3IJN8)
  diphthine-[translation elongation factor 2] + NH4(+) + ATP = diphthamide-[translation elongation factor 2] + AMP + diphosphate + H(+) [RHEA:19753]
Member: 2-(3-amino-3-carboxypropyl)histidine synthase (EC 2.5.1.108). Genes: DPH1 (A0A493TDT4)
  L-histidyl-[translation elongation factor 2] + S-adenosyl-L-methionine = 2-[(3S)-amino-3-carboxypropyl]-L-histidyl-[translation elongation factor 2] + S-methyl-5'-thioadenosine + H(+) [RHEA:36783]
Member: diphthine methyl ester synthase (EC 2.1.1.314). Genes: DPH5 (U3J882)
  2-[(3S)-amino-3-carboxypropyl]-L-histidyl-[translation elongation factor 2] + 4 S-adenosyl-L-methionine = diphthine methyl ester-[translation elongation factor 2] + 4 S-adenosyl-L-homocysteine + 3 H(+) [RHEA:42652]
